MapMan bin: DNA damage response > nucleotide excision repair (NER) > global genome nucleotide excision repair (GG-NER) > UV-damaged DNA-binding protein (UV-DDB) heterodimer > ubiquitination complex adapter component DDB1
Species: Brassica napus
Database: MapMan bin assignment (PLAZA 5.0)
Identifier: 14.6.1.3.1
Parent bin: DNA damage response > nucleotide excision repair (NER) > global genome nucleotide excision repair (GG-NER) > UV-damaged DNA-binding protein (UV-DDB) heterodimer

Genes assigned to this bin (4):
A09p25340, C03p83520, C09p32340, A08p15280
